Organism: Ovis aries

Receptors in cell-cell communication lists:
ACKR1: listed by ConnectomeDB2025; inferred from the human pair; PMID 15358176
ENSOARG00020025600: listed by ConnectomeDB2025; inferred from the human pair; PMID 10188995, 11511101, 1379593, 15282370, 8137938, 8626516, 8702798, 8940121
SDC1: listed by ConnectomeDB2025; inferred from the human pair; PMID 12902511
SDC2: listed by ConnectomeDB2025; inferred from the human pair; PMID 14527339

Ligand: CXCL8
Protein name: Interleukin-8